A KEGG organism pathway
Organism: Calditerrivibrio nitroreducens (Prokaryotes > Bacteria > Deferribacterota > Calditerrivibrio)
Derived from the reference map by orthology, which does not show that the pathway is active here.

[Reactions]
3-[(3aS,4S,5R,7aS)-5-Hydroxy-7a-methyl-1-oxooctahydro-1H-inden-4-yl]-3-oxopropanoyl-CoA => Acetyl-CoA + (3aS,4S,5R,7aS)-5-Hydroxy-7a-methyl-1-oxooctahydro-1H-indene-4-carboxyl-CoA. 3-[(3aS,4S,5R,7aS)-5-Hydroxy-7a-methyl-1-oxooctahydro-1H-inden-4-yl]-3-oxopropanoyl-CoA + CoA <=> (3aS,4S,5R,7aS)-5-Hydroxy-7a-methyl-1-oxooctahydro-1H-indene-4-carboxyl-CoA + Acetyl-CoA (R13479, EC 2.3.1.16). Catalysed by acetyl-CoA acyltransferase: Calni_0351.
9-Carboxy-6-methyl-3,7-dioxononanoyl-CoA => Acetyl-CoA + 7-Carboxy-4-methyl-5-oxoheptanoyl-CoA. 9-Carboxy-6-methyl-3,7-dioxononanoyl-CoA + CoA <=> 7-Carboxy-4-methyl-5-oxoheptanoyl-CoA + Acetyl-CoA (R13483, EC 2.3.1.16). Catalysed by acetyl-CoA acyltransferase: Calni_0351.
3,24-Dioxocholest-4-en-26-oyl-CoA => Propanoyl-CoA + 3-Oxochol-4-en-24-oyl-CoA. 3,24-Dioxocholest-4-en-26-oyl-CoA + CoA <=> 3-Oxochol-4-en-24-oyl-CoA + Propanoyl-CoA (R13467, EC 2.3.1.16). Catalysed by acetyl-CoA acyltransferase: Calni_0351.
3,22-Dioxochol-4-en-24-oyl-CoA => Acetyl-CoA + 3-Oxopregnene-20-carboxyl-CoA. 3,22-Dioxochol-4-en-24-oyl-CoA + CoA <=> 3-Oxopregnene-20-carboxyl-CoA + Acetyl-CoA (R13471, EC 2.3.1.16). Catalysed by acetyl-CoA acyltransferase: Calni_0351.

Name of this pathway: Steroid degradation - Calditerrivibrio nitroreducens
KEGG pathway cni00984
Class: Metabolism > Xenobiotics biodegradation and metabolism
